Organism: Haloarcula japonica DSM 6131. Proteins placed by automatic annotation (unreviewed entries).

Sub-pathway: isopentenyl diphosphate from (R)-mevalonate
Step 1 of 3: mevalonate kinase (EC 2.7.1.36). Genes: mvk (C444_14002, M0L9Z7)
  (R)-mevalonate + ATP = (R)-5-phosphomevalonate + ADP + H(+) [RHEA:17065]

Pathway: isopentenyl diphosphate biosynthesis via mevalonate pathway (isoprenoid biosynthesis) in Haloarcula japonica DSM 6131.
